A KEGG organism pathway
Organism: Bifidobacterium actinocoloniiforme (Prokaryotes > Bacteria > Actinomycetota > Bifidobacterium)
Projected from a reference pathway through KEGG orthologs, so not all of it need apply to this organism.

[Reaction sequence 1 (genes listed for only part of it)]
Step 1: Pantothenate => D-4'-Phosphopantothenate. ATP + Pantothenate <=> ADP + D-4'-Phosphopantothenate (R03018, EC 2.7.1.33). Catalysed by type III pantothenate kinase: AB656_03725.
Step 2: D-4'-Phosphopantothenate => (R)-4'-Phosphopantothenoyl-L-cysteine. Reaction R04230 or R04231. No gene is listed for this step.
Step 3: (R)-4'-Phosphopantothenoyl-L-cysteine => Pantetheine 4'-phosphate. Reaction R03269. No gene is listed for this step.
Step 4: Pantetheine 4'-phosphate <=> Dephospho-CoA. ATP + Pantetheine 4'-phosphate <=> Diphosphate + Dephospho-CoA (R03035, EC 2.7.7.3). Catalysed by pantetheine-phosphate adenylyltransferase: AB656_07375.
Step 5: Dephospho-CoA => CoA. ATP + Dephospho-CoA <=> ADP + CoA (R00130, EC 2.7.1.24). Catalysed by dephospho-CoA kinase: AB656_01555.

[Further reactions]
- 2-Dehydropantoate <=> (R)-Pantoate. (R)-Pantoate + NADP+ <=> 2-Dehydropantoate + NADPH + H+ (R02472, EC 1.1.1.169). Catalysed by 2-dehydropantoate 2-reductase: AB656_06190.
- L-Valine <=> 3-Methyl-2-oxobutanoic acid. L-Valine + 2-Oxoglutarate <=> 3-Methyl-2-oxobutanoic acid + L-Glutamate (R01214, EC 2.6.1.42). Catalysed by branched-chain amino acid aminotransferase: AB656_02460.
- CoA + Apo-[acyl-carrier protein] => Acyl-carrier protein + Adenosine 3',5'-bisphosphate. CoA + Apo-[acyl-carrier protein] <=> Adenosine 3',5'-bisphosphate + Acyl-carrier protein (R01625, EC 2.7.8.7). Catalysed by holo-[acyl-carrier protein] synthase: AB656_06640.
- Pyruvate => (S)-2-Acetolactate. (S)-2-Acetolactate + CO2 <=> 2 Pyruvate (R00226, EC 2.2.1.6). Catalysed by acetolactate synthase I/II/III large subunit: AB656_07350; acetolactate synthase I/III small subunit: AB656_07345.
- Pantetheine => Pantetheine 4'-phosphate. ATP + Pantetheine <=> ADP + Pantetheine 4'-phosphate (R02971, EC 2.7.1.33). Catalysed by type III pantothenate kinase: AB656_03725.
- N-((R)-Pantothenoyl)-L-cysteine => (R)-4'-Phosphopantothenoyl-L-cysteine. ATP + N-((R)-Pantothenoyl)-L-cysteine <=> ADP + (R)-4'-Phosphopantothenoyl-L-cysteine (R04391, EC 2.7.1.33). Catalysed by type III pantothenate kinase: AB656_03725.

This pathway is Pantothenate and CoA biosynthesis - Bifidobacterium actinocoloniiforme.
KEGG pathway bact00770
Class: Metabolism > Metabolism of cofactors and vitamins
